Organism: Eucalyptus grandis
Source: MapMan bin assignment (PLAZA 5.0)

Genes assigned to this bin (13):
- LOC104426047 (cullin-1)
- LOC104426051 (cullin-1)
- LOC104425941 (cullin-1)
- LOC104425962 (cullin-1)
- LOC104434733 (cullin-1)
- Eucgr.L02866
- LOC104415119 (cullin-1)
- LOC104426032 (cullin-1)
- Eucgr.L01225
- Eucgr.B01291
- LOC104427583 (cullin-1)
- LOC104427599 (cullin-1)
- LOC104415121 (cullin-1)

MapMan bin: Protein homeostasis > ubiquitin-proteasome system > ubiquitin-fold protein conjugation > Cullin-based ubiquitylation complexes > SKP1-CUL1-FBX (SCF) E3 ubiquitin ligase complexes > scaffold component CUL1/CUL2
Identifier: 19.2.2.8.1.1
Parent bin: Protein homeostasis > ubiquitin-proteasome system > ubiquitin-fold protein conjugation > Cullin-based ubiquitylation complexes > SKP1-CUL1-FBX (SCF) E3 ubiquitin ligase complexes
